Pathway: Fluorobenzoate degradation - Paraglaciecola psychrophila
KEGG pathway gps00364
Organism: Paraglaciecola psychrophila (Prokaryotes > Bacteria > other Gammaproteobacteria > Paraglaciecola)
Derived from the reference map by orthology, which does not show that the pathway is active here.
Class: Metabolism > Xenobiotics biodegradation and metabolism

Reactions
  2-Bromomaleylacetate => 2-Maleylacetate. 2-Bromomaleylacetate + NADH + H+ <=> 2-Maleylacetate + NAD+ + Bromide (R07781, EC 1.3.1.32). Catalysed by maleylacetate reductase: C427_5376.
  5-Fluoromuconolactone => 2-Maleylacetate. 5-Fluoromuconolactone + H2O <=> 2-Maleylacetate + Hydrofluoric acid (R08120, EC 3.1.1.45). Catalysed by carboxymethylenebutenolidase: C427_3529.
  4-Fluoromuconolactone => 2-Maleylacetate. 4-Fluoromuconolactone + H2O <=> 2-Maleylacetate + Hydrofluoric acid (R08121, EC 3.1.1.45). Catalysed by carboxymethylenebutenolidase: C427_3529.
